Pathway: Phenylalanine metabolism - Fusobacterium periodonticum
KEGG pathway fpei00360
Organism: Fusobacterium periodonticum (Prokaryotes > Bacteria > Fusobacteriota > Fusobacterium)
The steps and any description are KEGG's general ones. This genome's genes are matched to them by orthology.
Class: Metabolism > Amino acid metabolism

Reactions
- (3S)-3-Hydroxyadipyl-CoA => 3-Oxoadipyl-CoA. (3S)-3-Hydroxyadipyl-CoA + NAD+ <=> 3-Oxoadipyl-CoA + NADH + H+ (R06941, EC 1.1.1.157). Catalysed by 3-hydroxybutyryl-CoA dehydrogenase: C4N17_05130.
- Phenylpyruvate <=> L-Phenylalanine. L-Phenylalanine + 2-Oxoglutarate <=> Phenylpyruvate + L-Glutamate (R00694, EC 2.6.1.1, 2.6.1.57). Catalysed by aspartate aminotransferase: C4N17_04590; aromatic-amino-acid transaminase: C4N17_02610.
